Gluconeogenesis in Phaeodactylum tricornutum

Class: Carbohydrate biosynthesis. Proteins placed by automatic annotation (unreviewed entries).

Member: phosphoenolpyruvate carboxykinase (ATP) (EC 4.1.1.49). Genes: ptpepck (F1SXA3)
  oxaloacetate + ATP = phosphoenolpyruvate + ADP + CO2 [RHEA:18617]
